Organism: Frigoribacterium NBH87, genome GCF_014217665.1 (Actinomycetota); 10 of 11 orthologous groups of one pathway present.

- IlvA, Threonine deaminase (COG1171; EC 4.3.1.19): F1C15_RS05300 (WP_056056676.1, 412 aa)
  L-threonine = 2-oxobutanoate + NH4(+)
- IlvB, Acetolactate synthase large subunit (COG0028; EC 2.2.1.6): F1C15_RS03700 (WP_185233025.1, 585 aa), F1C15_RS14475 (WP_185232012.1, 627 aa)
  2 pyruvate + H(+) = (2S)-2-acetolactate + CO2
- IlvH, Acetolactate synthase small subunit (COG0440; EC 2.2.1.6): F1C15_RS14480 (WP_185232014.1, 168 aa)
  2 pyruvate + H(+) = (2S)-2-acetolactate + CO2
- IlvC, Ketol-acid reductoisomerase (COG0059; EC 1.1.1.86): F1C15_RS14485 (WP_056053498.1, 341 aa)
  (1) (2R)-2,3-dihydroxy-3-methylbutanoate + NADP(+) = (2S)-2-acetolactate + NADPH + H(+). (2) (2R,3R)-2,3-dihydroxy-3-methylpentanoate + NADP(+) = (S)-2-ethyl-2-hydroxy-3-oxobutanoate + NADPH + H(+)
- IlvD, Dihydroxyacid dehydratase (COG0129; EC 4.2.1.9): F1C15_RS14470 (WP_185232010.1, 570 aa)
  (2R)-2,3-dihydroxy-3-methylbutanoate = 3-methyl-2-oxobutanoate + H2O
- LeuA, Isopropylmalate synthase (COG0119; EC 2.3.3.13): F1C15_RS00475 (WP_056054232.1, 586 aa)
  3-methyl-2-oxobutanoate + acetyl-CoA + H2O = (2S)-2-isopropylmalate + CoA + H(+)
- LeuC, 3-isopropylmalate dehydratase large subunit (COG0065; EC 4.2.1.33): F1C15_RS14540 (WP_082514286.1, 499 aa)
  (2R,3S)-3-isopropylmalate = (2S)-2-isopropylmalate
- LeuD, 3-isopropylmalate dehydratase small subunit (COG0066; EC 4.2.1.33): F1C15_RS14545 (WP_056053525.1, 199 aa)
  (2R,3S)-3-isopropylmalate = (2S)-2-isopropylmalate
- IlvE, Branched-chain amino acid aminotransferase (COG0115; EC 2.6.1.42): F1C15_RS00360 (WP_185232344.1, 273 aa), F1C15_RS10605 (WP_185231082.1, 373 aa), F1C15_RS11430 (WP_255465202.1, 302 aa)
  L-leucine + 2-oxoglutarate = 4-methyl-2-oxopentanoate + L-glutamate
- AspB, Alanine aminotransferase (COG0436; EC 2.6.1.2): F1C15_RS00395 (WP_185232354.1, 395 aa), F1C15_RS04750 (WP_185233277.1, 399 aa), F1C15_RS04910 (WP_185233313.1, 366 aa), F1C15_RS13470 (WP_185231782.1, 400 aa)
  L-alanine + 2-oxoglutarate = pyruvate + L-glutamate
Not found in this genome: TyrB (COG1448)

Pathway or system: Isoleucine, leucine, valine biosynthesis.
